Pathway: Valine, leucine and isoleucine degradation - Pseudomonas fitomaticsae
KEGG pathway pfit00280
Organism: Pseudomonas fitomaticsae (Prokaryotes > Bacteria > other Gammaproteobacteria > Pseudomonas)
Projected from a reference pathway through KEGG orthologs, so not all of it need apply to this organism.
Class: Metabolism > Amino acid metabolism

[Leucine degradation, leucine => acetoacetate + acetyl-CoA (module M00036, complete in this genome)]
1) L-Leucine <=> 4-Methyl-2-oxopentanoate. L-Leucine + 2-Oxoglutarate <=> 4-Methyl-2-oxopentanoate + L-Glutamate (R01090, EC 2.6.1.42). Catalysed by branched-chain amino acid aminotransferase: KJY40_18065.
2) 4-Methyl-2-oxopentanoate + Enzyme N6-(lipoyl)lysine => [Dihydrolipoyllysine-residue (2-methylpropanoyl)transferase] S-(3-methylbutanoyl)dihydrolipoyllysine. 4-Methyl-2-oxopentanoate + Thiamin diphosphate <=> 3-Methyl-1-hydroxybutyl-ThPP + CO2 (R07601, EC 1.2.4.4). Catalysed by 2-oxoisovalerate dehydrogenase E1 component subunit alpha: KJY40_18045; 2-oxoisovalerate dehydrogenase E1 component subunit beta: KJY40_18050. Then: 3-Methyl-1-hydroxybutyl-ThPP + Enzyme N6-(lipoyl)lysine <=> [Dihydrolipoyllysine-residue (2-methylpropanoyl)transferase] S-(3-methylbutanoyl)dihydrolipoyllysine + Thiamin diphosphate (R07602, EC 1.2.4.4). Catalysed by 2-oxoisovalerate dehydrogenase E1 component subunit alpha: KJY40_18045; 2-oxoisovalerate dehydrogenase E1 component subunit beta: KJY40_18050.
3) [Dihydrolipoyllysine-residue (2-methylpropanoyl)transferase] S-(3-methylbutanoyl)dihydrolipoyllysine => 3-Methylbutanoyl-CoA + Enzyme N6-(dihydrolipoyl)lysine. 3-Methylbutanoyl-CoA + Enzyme N6-(dihydrolipoyl)lysine <=> CoA + [Dihydrolipoyllysine-residue (2-methylpropanoyl)transferase] S-(3-methylbutanoyl)dihydrolipoyllysine (R04097, EC 2.3.1.168). Catalysed by 2-oxoisovalerate dehydrogenase E2 component (dihydrolipoyl transacylase): KJY40_18055.
4) Enzyme N6-(dihydrolipoyl)lysine => Enzyme N6-(lipoyl)lysine. Enzyme N6-(dihydrolipoyl)lysine + NAD+ <=> Enzyme N6-(lipoyl)lysine + NADH + H+ (R07618, EC 1.8.1.4). Catalysed by dihydrolipoyl dehydrogenase: lpdA (KJY40_00765), lpdA (KJY40_09415), lpdA (KJY40_18060).
5) From the product of step 3: 3-Methylbutanoyl-CoA => 3-Methylcrotonyl-CoA. 3-Methylbutanoyl-CoA + FAD <=> 3-Methylcrotonyl-CoA + FADH2 (R04095, EC 1.3.8.4, 1.3.8.7). Catalysed by acyl-CoA dehydrogenase: KJY40_10410, KJY40_18820; isovaleryl-CoA dehydrogenase: KJY40_18845.
6) 3-Methylcrotonyl-CoA => 3-Methylglutaconyl-CoA. ATP + 3-Methylcrotonyl-CoA + HCO3- <=> ADP + Orthophosphate + 3-Methylglutaconyl-CoA (R04138, EC 6.4.1.4). Catalysed by 3-methylcrotonyl-CoA carboxylase alpha subunit: KJY40_18860; 3-methylcrotonyl-CoA carboxylase beta subunit: KJY40_18850.
7) 3-Methylglutaconyl-CoA <=> (S)-3-Hydroxy-3-methylglutaryl-CoA. (S)-3-Hydroxy-3-methylglutaryl-CoA <=> 3-Methylglutaconyl-CoA + H2O (R02085, EC 4.2.1.18). Catalysed by methylglutaconyl-CoA hydratase: KJY40_18855.
8) (S)-3-Hydroxy-3-methylglutaryl-CoA => Acetoacetate. (S)-3-Hydroxy-3-methylglutaryl-CoA <=> Acetyl-CoA + Acetoacetate (R01360, EC 4.1.3.4). Catalysed by hydroxymethylglutaryl-CoA lyase: KJY40_07735, KJY40_18835.

[Further reactions]
(S)-Methylmalonyl-CoA <=> (R)-Methylmalonyl-CoA. (R)-Methylmalonyl-CoA <=> (S)-Methylmalonyl-CoA (R02765, EC 5.1.99.1). Catalysed by methylmalonyl-CoA/ethylmalonyl-CoA epimerase: KJY40_12965.
L-Leucine <=> 4-Methyl-2-oxopentanoate. L-Leucine + H2O + NAD+ <=> 4-Methyl-2-oxopentanoate + Ammonia + NADH + H+ (R01088, EC 1.4.1.9). Catalysed by leucine dehydrogenase: KJY40_05715.
3-Methyl-2-oxobutanoic acid + Thiamin diphosphate => 2-Methyl-1-hydroxypropyl-ThPP. 3-Methyl-2-oxobutanoic acid + Thiamin diphosphate <=> 2-Methyl-1-hydroxypropyl-ThPP + CO2 (R07599, EC 1.2.4.4). Catalysed by 2-oxoisovalerate dehydrogenase E1 component subunit alpha: KJY40_18045; 2-oxoisovalerate dehydrogenase E1 component subunit beta: KJY40_18050.
2-Methyl-1-hydroxypropyl-ThPP + Enzyme N6-(lipoyl)lysine <=> [Dihydrolipoyllysine-residue (2-methylpropanoyl)transferase] S-(2-methylpropanoyl)dihydrolipoyllysine + Thiamin diphosphate (R07600, EC 1.2.4.4). Catalysed by 2-oxoisovalerate dehydrogenase E1 component subunit alpha: KJY40_18045; 2-oxoisovalerate dehydrogenase E1 component subunit beta: KJY40_18050.
(S)-3-Methyl-2-oxopentanoic acid + Thiamin diphosphate => 2-Methyl-1-hydroxybutyl-ThPP. (S)-3-Methyl-2-oxopentanoic acid + Thiamin diphosphate <=> 2-Methyl-1-hydroxybutyl-ThPP + CO2 (R07603, EC 1.2.4.4). Catalysed by 2-oxoisovalerate dehydrogenase E1 component subunit alpha: KJY40_18045; 2-oxoisovalerate dehydrogenase E1 component subunit beta: KJY40_18050.
Enzyme N6-(lipoyl)lysine + 2-Methyl-1-hydroxybutyl-ThPP => [Dihydrolipoyllysine-residue (2-methylpropanoyl)transferase] S-(2-methylbutanoyl)dihydrolipoyllysine + Thiamin diphosphate. 2-Methyl-1-hydroxybutyl-ThPP + Enzyme N6-(lipoyl)lysine <=> [Dihydrolipoyllysine-residue (2-methylpropanoyl)transferase] S-(2-methylbutanoyl)dihydrolipoyllysine + Thiamin diphosphate (R07604, EC 1.2.4.4). Catalysed by 2-oxoisovalerate dehydrogenase E1 component subunit alpha: KJY40_18045; 2-oxoisovalerate dehydrogenase E1 component subunit beta: KJY40_18050.
[Dihydrolipoyllysine-residue (2-methylpropanoyl)transferase] S-(2-methylbutanoyl)dihydrolipoyllysine => (S)-2-Methylbutanoyl-CoA + Enzyme N6-(dihydrolipoyl)lysine. (S)-2-Methylbutanoyl-CoA + Enzyme N6-(dihydrolipoyl)lysine <=> CoA + [Dihydrolipoyllysine-residue (2-methylpropanoyl)transferase] S-(2-methylbutanoyl)dihydrolipoyllysine (R03174, EC 2.3.1.168). Catalysed by 2-oxoisovalerate dehydrogenase E2 component (dihydrolipoyl transacylase): KJY40_18055.
(S)-2-Methylbutanoyl-CoA => 2-Methylbut-2-enoyl-CoA. (S)-2-Methylbutanoyl-CoA + Acceptor <=> 2-Methylbut-2-enoyl-CoA + Reduced acceptor (R03172, EC 1.3.8.1, 1.3.8.7). Catalysed by butyryl-CoA dehydrogenase: KJY40_15620; acyl-CoA dehydrogenase: KJY40_10410, KJY40_18820.
2-Methylbut-2-enoyl-CoA => (2S,3S)-3-Hydroxy-2-methylbutanoyl-CoA. (2S,3S)-3-Hydroxy-2-methylbutanoyl-CoA <=> 2-Methylbut-2-enoyl-CoA + H2O (R04204, EC 4.2.1.17). Catalysed by enoyl-CoA hydratase: KJY40_15615; 3-hydroxyacyl-CoA dehydrogenase / enoyl-CoA hydratase / 3-hydroxybutyryl-CoA epimerase: KJY40_10050; 3-hydroxyacyl-CoA dehydrogenase / enoyl-CoA hydratase / 3-hydroxybutyryl-CoA epimerase / enoyl-CoA isomerase: fadB (KJY40_19980).
(2S,3S)-3-Hydroxy-2-methylbutanoyl-CoA <=> 2-Methylacetoacetyl-CoA. (2S,3S)-3-Hydroxy-2-methylbutanoyl-CoA + NAD+ <=> 2-Methylacetoacetyl-CoA + NADH + H+ (R04203, EC 1.1.1.35). Catalysed by 3-hydroxyacyl-CoA dehydrogenase / enoyl-CoA hydratase / 3-hydroxybutyryl-CoA epimerase: KJY40_10050; 3-hydroxyacyl-CoA dehydrogenase / enoyl-CoA hydratase / 3-hydroxybutyryl-CoA epimerase / enoyl-CoA isomerase: fadB.
2-Methylacetoacetyl-CoA => Propanoyl-CoA + Acetyl-CoA. Propanoyl-CoA + Acetyl-CoA <=> CoA + 2-Methylacetoacetyl-CoA (R00927, EC 2.3.1.16). Catalysed by acetyl-CoA acyltransferase: fadA (KJY40_19975), KJY40_21135.
Acetyl-CoA <=> Acetoacetyl-CoA. 2 Acetyl-CoA <=> CoA + Acetoacetyl-CoA (R00238, EC 2.3.1.16, 2.3.1.9). Catalysed by acetyl-CoA C-acetyltransferase: KJY40_04370, KJY40_10045, KJY40_12190, KJY40_15625; acetyl-CoA acyltransferase: fadA, KJY40_21135.
[Dihydrolipoyllysine-residue (2-methylpropanoyl)transferase] S-(2-methylpropanoyl)dihydrolipoyllysine => 2-Methylpropanoyl-CoA + Enzyme N6-(dihydrolipoyl)lysine. 2-Methylpropanoyl-CoA + Enzyme N6-(dihydrolipoyl)lysine <=> CoA + [Dihydrolipoyllysine-residue (2-methylpropanoyl)transferase] S-(2-methylpropanoyl)dihydrolipoyllysine (R02662, EC 2.3.1.168). Catalysed by 2-oxoisovalerate dehydrogenase E2 component (dihydrolipoyl transacylase): KJY40_18055.
2-Methylpropanoyl-CoA => 2-Methylprop-2-enoyl-CoA. 2-Methylpropanoyl-CoA + Acceptor <=> 2-Methylprop-2-enoyl-CoA + Reduced acceptor (R02661, EC 1.3.8.1, 1.3.8.7). Catalysed by butyryl-CoA dehydrogenase: KJY40_15620; acyl-CoA dehydrogenase: KJY40_10410, KJY40_18820.
2-Methylprop-2-enoyl-CoA => (S)-3-Hydroxyisobutyryl-CoA. 2-Methylprop-2-enoyl-CoA + H2O <=> (S)-3-Hydroxyisobutyryl-CoA (R04224, EC 4.2.1.17). Catalysed by enoyl-CoA hydratase: KJY40_15615; 3-hydroxyacyl-CoA dehydrogenase / enoyl-CoA hydratase / 3-hydroxybutyryl-CoA epimerase: KJY40_10050; 3-hydroxyacyl-CoA dehydrogenase / enoyl-CoA hydratase / 3-hydroxybutyryl-CoA epimerase / enoyl-CoA isomerase: fadB.
(S)-3-Hydroxyisobutyrate <=> (S)-Methylmalonate semialdehyde. (S)-3-Hydroxyisobutyrate + NAD+ <=> (S)-Methylmalonate semialdehyde + NADH + H+ (R05066, EC 1.1.1.31). Catalysed by 3-hydroxyisobutyrate dehydrogenase: mmsB (KJY40_04590).
(S)-Methylmalonate semialdehyde => Methylmalonate. (S)-Methylmalonate semialdehyde + NAD+ + H2O <=> Methylmalonate + NADH + H+ (R03869, EC 1.2.1.3). Catalysed by aldehyde dehydrogenase (NAD+): KJY40_13070.
3-Methylcrotonyl-CoA <=> 3-Hydroxyisovaleryl-CoA. 3-Hydroxyisovaleryl-CoA <=> 3-Methylcrotonyl-CoA + H2O (R04137, EC 4.2.1.17). Catalysed by enoyl-CoA hydratase: KJY40_15615; 3-hydroxyacyl-CoA dehydrogenase / enoyl-CoA hydratase / 3-hydroxybutyryl-CoA epimerase: KJY40_10050; 3-hydroxyacyl-CoA dehydrogenase / enoyl-CoA hydratase / 3-hydroxybutyryl-CoA epimerase / enoyl-CoA isomerase: fadB.
Acetoacetate <=> Acetoacetyl-CoA. Succinyl-CoA + Acetoacetate <=> Succinate + Acetoacetyl-CoA (R00410, EC 2.8.3.5). Catalysed by 3-oxoacid CoA-transferase subunit A: KJY40_12200; 3-oxoacid CoA-transferase subunit B: KJY40_12195.
Acetoacetate => Acetoacetyl-CoA. ATP + Acetoacetate + CoA <=> AMP + Diphosphate + Acetoacetyl-CoA (R01357, EC 6.2.1.16). Catalysed by acetoacetyl-CoA synthetase: KJY40_16105.
L-Valine <=> 3-Methyl-2-oxobutanoic acid. L-Valine + 2-Oxoglutarate <=> 3-Methyl-2-oxobutanoic acid + L-Glutamate (R01214, EC 2.6.1.42). Catalysed by branched-chain amino acid aminotransferase: KJY40_18065.
L-Valine <=> 3-Methyl-2-oxobutanoic acid. L-Valine + H2O + NAD+ <=> 3-Methyl-2-oxobutanoic acid + Ammonia + NADH + H+ (R01434, EC 1.4.1.9). Catalysed by leucine dehydrogenase: KJY40_05715.
2-Methyl-3-oxopropanoate => Propanoyl-CoA. 2-Methyl-3-oxopropanoate + CoA + NAD+ <=> Propanoyl-CoA + CO2 + NADH + H+ (R00922, EC 1.2.1.27). Catalysed by malonate-semialdehyde dehydrogenase (acetylating) / methylmalonate-semialdehyde dehydrogenase: KJY40_04520, KJY40_04585, KJY40_11530.
L-Isoleucine <=> (S)-3-Methyl-2-oxopentanoic acid. L-Isoleucine + 2-Oxoglutarate <=> (S)-3-Methyl-2-oxopentanoic acid + L-Glutamate (R02199, EC 2.6.1.42). Catalysed by branched-chain amino acid aminotransferase: KJY40_18065.
L-3-Aminoisobutanoate <=> (S)-Methylmalonate semialdehyde. L-Alanine + (S)-Methylmalonate semialdehyde <=> Pyruvate + L-3-Aminoisobutanoate (R04187, EC 2.6.1.18). Catalysed by beta-alanine--pyruvate transaminase: KJY40_04515.

[Modules complete in this genome]
Leucine degradation, leucine => acetoacetate + acetyl-CoA (M00036)
